One subsystem of EMBL GEMs Oceanibaculum indicum P24, a genome-scale metabolic model of Oceanibaculum indicum P24: 5 reactions and 5 genes.
The model file names no subsystems; reactions are grouped by the subsystem or pathway that their identifiers have in BiGG, VMH, KEGG or MetaCyc, so a group may be only a fragment of its pathway.

1. Lacaldehyde reductase (R-propane-1,2-diol forming), EC 1.1.1.77
   H+ + D-Lactaldehyde + NADH <=> (R)-Propane-1,2-diol + NAD+  (cytosol)
   Genes: WP_008943753.1

2. Methylglyoxal synthase, EC 4.2.3.3
   Dihydroxyacetone phosphate => Methylglyoxal + Phosphate  (cytosol)
   Genes: none (spontaneous)

3. Aldose reductase (methylglyoxal), EC 1.1.1.-
   H+ + Methylglyoxal + NADPH => Acetol + NADP+  (cytosol)
   Genes: WP_008944868.1 or WP_008945513.1

4. Lactoylglutathione lyase, EC 4.4.1.5
   Reduced glutathione + Methylglyoxal => (R)-S-Lactoylglutathione  (cytosol)
   Genes: WP_008944704.1

5. Hydroxyacylglutathione hydrolase, EC 3.1.2.6
   H2O + (R)-S-Lactoylglutathione => Reduced glutathione + H+ + D-Lactate  (cytosol)
   Genes: WP_008944506.1

Genes: WP_008944868.1, WP_008945513.1, WP_008944506.1, WP_008943753.1, WP_008944704.1

Subsystem: Methylglyoxal Metabolism